Organism: Solanum lycopersicum
Source: MapMan bin assignment (PLAZA 5.0)

Component (1):
LOC101261115

Component Metaxin (1):
LOC101245773

MapMan bin: Protein translocation > mitochondrion > outer mitochondrion membrane SAM insertion system
Identifier: 23.2.2
Parent bin: Protein translocation > mitochondrion
Child terms with annotated genes: Protein translocation > mitochondrion > outer mitochondrion membrane SAM insertion system > component SAM/Tob55 (1); Protein translocation > mitochondrion > outer mitochondrion membrane SAM insertion system > component Metaxin (1)
